FBXW7: predicted functional interactions
Reactome functional interaction network. Organism: Homo sapiens.

FBXW7 has a predicted functional interaction (classifier score) with CDC34 (0.89), CREB3L1 (0.91), CSNK1A1 (0.91), EZH2 (0.90), FOXM1 (0.92), GATA2 (0.91), MCL1 (0.93), MED10 (0.88), MED11 (0.88), MED12 (0.88), MMS22L (0.88), MTOR (0.91), NPM1 (0.93), PIN1 (0.91), PTEN (0.92), SREBF1 (0.91), SREBF2 (0.91), USP2 (0.88), USP46 (0.91).